Urea degradation in Massarina eburnea CBS 473.64

Class: Nitrogen metabolism. Proteins placed by automatic annotation (unreviewed entries).

Sub-pathway: CO(2) and NH(3) from urea (urease route)
Step 1 of 1: urease (EC 3.5.1.5). Genes: P280DRAFT_471486 (A0A6A6RT56)
  urea + 2 H2O + H(+) = hydrogencarbonate + 2 NH4(+) [RHEA:20557]
